Organism: Rattus norvegicus (translated from human by orthology)

Regulation collected from pathway and interaction resources:
- E2f4 regulates transcription of [this gene product] [HTRIdb; PMID 17531812]

Target: A6IEI1
Identifier: A6IEI1